MapMan bin: Enzyme classification > EC_1 oxidoreductases > EC_1.2 oxidoreductase acting on aldehyde or oxo group of donor
Species: Eragrostis curvula
Database: MapMan bin assignment (PLAZA 5.0)
Identifier: 50.1.2
Parent bin: Enzyme classification > EC_1 oxidoreductases

Genes assigned to this bin (11):
EJB05_20559, EJB05_51024, EJB05_28739, EJB05_02600, EJB05_19879, EJB05_57736, EJB05_52098, EJB05_37704, EJB05_02587, EJB05_38539, EJB05_19887
